Organism: Hordeum vulgare
Source: MapMan bin assignment (PLAZA 5.0)

Genes assigned to this bin (7):
Horvu_MOREX_1H01G194700, Horvu_MOREX_5H01G000500, Horvu_MOREX_3H01G175300, Horvu_MOREX_5H01G614500, Horvu_MOREX_3H01G424800, Horvu_MOREX_3H01G456200, Horvu_MOREX_5H01G614800

MapMan bin: Chromatin organisation > post-translational histone modification > histone phosphorylation > protein kinase (MLK)
Identifier: 12.3.5.2
Parent bin: Chromatin organisation > post-translational histone modification > histone phosphorylation
